A KEGG organism pathway
Organism: Polaribacter litorisediminis (Prokaryotes > Bacteria > Bacteroidota > Polaribacter)
Genes are placed on KEGG's reference pathway by orthology. The organism may not use every step.

## Reaction sequence 1
1. Acetyl-CoA <=> Acetyl phosphate. Acetyl-CoA + Orthophosphate <=> CoA + Acetyl phosphate (R00230, EC 2.3.1.8). Catalysed by phosphate acetyltransferase: pta (K8354_07655).
2. Acetyl phosphate <=> Acetate. ATP + Acetate <=> ADP + Acetyl phosphate (R00315, EC 2.7.2.1). Catalysed by acetate kinase: K8354_07660.

## Further reactions
- L-Cysteine => 3-Sulfino-L-alanine. L-Cysteine + Oxygen <=> 3-Sulfino-L-alanine (R00893, EC 1.13.11.20). Catalysed by cysteine dioxygenase: K8354_08995.
- Taurine => 5-L-Glutamyl-taurine. (5-L-Glutamyl)-peptide + Taurine <=> Peptide + 5-L-Glutamyl-taurine (R01687, EC 2.3.2.2). Catalysed by gamma-glutamyltranspeptidase / glutathione hydrolase: ggt (K8354_09930).
- L-Alanine <=> Pyruvate. L-Alanine + NAD+ + H2O <=> Pyruvate + Ammonia + NADH + H+ (R00396, EC 1.4.1.1). Catalysed by alanine dehydrogenase: K8354_07395, ald (K8354_08260).

This pathway is Taurine and hypotaurine metabolism - Polaribacter litorisediminis.
KEGG pathway plit00430
Class: Metabolism > Metabolism of other amino acids

## Modules complete in this genome
- Phosphate acetyltransferase-acetate kinase pathway, acetyl-CoA => acetate (M00579)
